1,4-dihydroxy-2-naphthoate biosynthesis in Enterobacter cloacae subsp. cloacae ATCC 13047

Class: Quinol/quinone metabolism. Proteins placed by automatic annotation (unreviewed entries).

Sub-pathway: 1,4-dihydroxy-2-naphthoate from chorismate
Step 1 of 7: isochorismate synthase (EC 5.4.4.2). Genes: menF (ECL_03615, A0A0H3CNK5)
  chorismate = isochorismate [RHEA:18985]
Step 2 of 7: 2-succinyl-5-enolpyruvyl-6-hydroxy-3-cyclohexene-1-carboxylic-acid synthase (EC 2.2.1.9). Genes: menD (ECL_03614, A0A0H3CMP4)
  isochorismate + 2-oxoglutarate + H(+) = 5-enolpyruvoyl-6-hydroxy-2-succinyl-cyclohex-3-ene-1-carboxylate + CO2 [RHEA:25593]
Step 3 of 7: 2-succinyl-6-hydroxy-2,4-cyclohexadiene-1-carboxylate synthase (EC 4.2.99.20). Genes: menH (ECL_03613, A0A0H3CRJ5)
  5-enolpyruvoyl-6-hydroxy-2-succinyl-cyclohex-3-ene-1-carboxylate = (1R,6R)-6-hydroxy-2-succinyl-cyclohexa-2,4-diene-1-carboxylate + pyruvate [RHEA:25597]
Step 4 of 7: o-succinylbenzoate synthase (EC 4.2.1.113). Genes: menC (ECL_03611, A0A0H3CPA4)
  (1R,6R)-6-hydroxy-2-succinyl-cyclohexa-2,4-diene-1-carboxylate = 2-succinylbenzoate + H2O [RHEA:10196]
Step 6 of 7: 1,4-dihydroxy-2-naphthoyl-CoA synthase (EC 4.1.3.36). Genes: menB (ECL_03612, A0A0H3CPN2)
  2-succinylbenzoyl-CoA + H(+) = 1,4-dihydroxy-2-naphthoyl-CoA + H2O [RHEA:26562]
Step 7 of 7: 1,4-dihydroxy-2-naphthoyl-CoA hydrolase (EC 3.1.2.28). Genes: menI (ECL_02386, A0A0H3CJ54)
  1,4-dihydroxy-2-naphthoyl-CoA + H2O = 1,4-dihydroxy-2-naphthoate + CoA + H(+) [RHEA:26309]
